Organism: Croceimicrobium hydrocarbonivorans. Proteins placed by automatic annotation (unreviewed entries).

Sub-pathway: FMN from riboflavin (ATP route)
Step 1 of 1: riboflavin kinase (EC 2.7.1.26); FAD synthase (EC 2.7.7.2). Genes: H4K34_11625 (A0A7H0VBD0)
  riboflavin + ATP = FMN + ADP + H(+) [RHEA:14357]
  FMN + ATP + H(+) = FAD + diphosphate [RHEA:17237]

Pathway: FMN biosynthesis (cofactor biosynthesis) in Croceimicrobium hydrocarbonivorans.
